L-asparagine biosynthesis in Lactobacillus equicursoris DSM 19284 = JCM 14600 = CIP 110162

Class: Amino-acid biosynthesis. Proteins placed by automatic annotation (unreviewed entries).

Sub-pathway: L-asparagine from L-aspartate (ammonia route)
Step 1 of 1: aspartate--ammonia ligase (EC 6.3.1.1). Genes: asnA (FC20_GL001253, A0A0R1M5P4)
  L-aspartate + NH4(+) + ATP = L-asparagine + AMP + diphosphate + H(+) [RHEA:11372]
